One subsystem of AGORA2 Flavonifractor plautii ERR1022420, a genome-scale metabolic model of Flavonifractor plautii ERR1022420, version 2.01: 17 reactions and 34 genes.

1. 5-deoxyadenosine nuclosidase
   5-Deoxyadenosine + H2O => 5-deoxyribose + Adenine  (cytosol)

2. acetylornithine transaminase, EC 2.6.1.11
   N(2)-acetyl-L-ornithine + 2-Oxoglutarate <=> 2-acetamido-5-oxopentanoate + L-glutamate  (cytosol)
   Genes: ERR1022420.contigs.RAST.CDS.4576 or ERR1022420.contigs.RAST.CDS.4303

3. glutamate 5-kinase, EC 2.7.2.11
   ATP + L-glutamate => ADP + L-Glutamate 5-phosphate  (cytosol)
   Genes: ERR1022420.contigs.RAST.CDS.4656 or ERR1022420.contigs.RAST.CDS.3240

4. Glutamate-5-semialdehyde dehydrogenase, reversible, EC 1.2.1.41
   L-Glutamate 5-phosphate + H+ + NADPH <=> L-Glutamate 5-semialdehyde + NADP+ + phosphate  (cytosol)
   Genes: ERR1022420.contigs.RAST.CDS.4657 or ERR1022420.contigs.RAST.CDS.3239

5. ornithine transacetylase, EC 2.3.1.35
   N(2)-acetyl-L-ornithine + L-glutamate <=> N-acetyl-L-glutamate(2-) + Ornithine  (cytosol)
   Genes: ERR1022420.contigs.RAST.CDS.4305 or ERR1022420.contigs.RAST.CDS.4574

6. acetylglutamate kinase, EC 2.7.2.8
   N-acetyl-L-glutamate(2-) + ATP => N-acetyl-L-gamma-glutamyl phosphate(3-) + ADP  (cytosol)
   Genes: ERR1022420.contigs.RAST.CDS.4575 or ERR1022420.contigs.RAST.CDS.4304

7. arginine decarboxylase, EC 4.1.1.19
   L-arginine + H+ => agmatinium(2+) + CO2  (cytosol)
   Genes: ERR1022420.contigs.RAST.CDS.5653 or ERR1022420.contigs.RAST.CDS.5743

8. agmatinase, EC 3.5.3.11
   agmatinium(2+) + H2O => Putrescine + Urea  (cytosol)
   Genes: ERR1022420.contigs.RAST.CDS.7191

9. Carbamate kinase
   ATP + CO2 + Ammonium => ADP + Carbamoyl phosphate + 2 H+  (cytosol)
   Genes: ERR1022420.contigs.RAST.CDS.5147 or ERR1022420.contigs.RAST.CDS.395

10. L-Erythro-4-Hydroxyglutamate:2-Oxoglutarate Aminotransferase, EC 2.6.1.1
   2-Oxoglutarate + erythro-4-hydroxy-L-glutamate(1-) => 4-hydroxy-2-oxoglutarate(2-) + L-glutamate  (cytosol)
   Genes: ERR1022420.contigs.RAST.CDS.5914 or ERR1022420.contigs.RAST.CDS.997 or ERR1022420.contigs.RAST.CDS.3990 or ERR1022420.contigs.RAST.CDS.5234 or ERR1022420.contigs.RAST.CDS.2920 or ERR1022420.contigs.RAST.CDS.6387 or ERR1022420.contigs.RAST.CDS.1020 or ERR1022420.contigs.RAST.CDS.6554 or ERR1022420.contigs.RAST.CDS.5326

11. 2-dehydro-3-deoxy-phosphogluconate aldolase, EC 4.1.2.14
   4-hydroxy-2-oxoglutarate(2-) <=> glyoxylate + Pyruvate  (cytosol)
   Genes: (ERR1022420.contigs.RAST.CDS.851 or ERR1022420.contigs.RAST.CDS.5792 or ERR1022420.contigs.RAST.CDS.1642) and (ERR1022420.contigs.RAST.CDS.5792 or ERR1022420.contigs.RAST.CDS.851 or ERR1022420.contigs.RAST.CDS.1642)

12. methylthioadenosine nucleosidase, EC 3.2.2.16
   5-Methylthioadenosine + H2O => 5-Methylthio-D-ribose + Adenine  (cytosol)
   Genes: ERR1022420.contigs.RAST.CDS.2955 and ERR1022420.contigs.RAST.CDS.2955

13. 5-methylthioribose kinase, EC 2.7.1.100
   5-Methylthio-D-ribose + ATP => 5-Methylthio-5-deoxy-D-ribose 1-phosphate + ADP + H+  (cytosol)
   Genes: ERR1022420.contigs.RAST.CDS.7225

14. 5-Methylthioribose-1-Phosphate Isomerase, EC 5.3.1.23
   5-Methylthio-5-deoxy-D-ribose 1-phosphate <=> 5-Methylthio-5-deoxy-D-ribulose 1-phosphate  (cytosol)
   Genes: ERR1022420.contigs.RAST.CDS.4262 or ERR1022420.contigs.RAST.CDS.6915

15. N-Carbamoylputrescine amidase, EC 3.5.1.53
   H2O + 2 H+ + N-Carbamoylputrescine => CO2 + Ammonium + Putrescine  (cytosol)
   Genes: ERR1022420.contigs.RAST.CDS.4861

16. L-ProlineNADP+ 5-oxidoreductase, EC 1.5.1.2
   NADP+ + L-proline <=> 1-Pyrroline-5-carboxylate + 2 H+ + NADPH  (cytosol)
   Genes: ERR1022420.contigs.RAST.CDS.1489 or ERR1022420.contigs.RAST.CDS.5543

17. L-ProlineNAD+ 5-Oxidoreductase, EC 1.5.1.2, 1.5.99.8
   NAD+ + L-proline => 1-Pyrroline-5-carboxylate + 2 H+ + NADH  (cytosol)
   Genes: ERR1022420.contigs.RAST.CDS.1489 or ERR1022420.contigs.RAST.CDS.5543

Genes: ERR1022420.contigs.RAST.CDS.4575, ERR1022420.contigs.RAST.CDS.4304, ERR1022420.contigs.RAST.CDS.4576, ERR1022420.contigs.RAST.CDS.4303, ERR1022420.contigs.RAST.CDS.7191, ERR1022420.contigs.RAST.CDS.5653, ERR1022420.contigs.RAST.CDS.5743, ERR1022420.contigs.RAST.CDS.5147, ERR1022420.contigs.RAST.CDS.395, ERR1022420.contigs.RAST.CDS.851, ERR1022420.contigs.RAST.CDS.5792, ERR1022420.contigs.RAST.CDS.1642, ERR1022420.contigs.RAST.CDS.5914, ERR1022420.contigs.RAST.CDS.997, ERR1022420.contigs.RAST.CDS.3990, ERR1022420.contigs.RAST.CDS.5234, ERR1022420.contigs.RAST.CDS.2920, ERR1022420.contigs.RAST.CDS.6387, ERR1022420.contigs.RAST.CDS.1020, ERR1022420.contigs.RAST.CDS.6554, ERR1022420.contigs.RAST.CDS.5326, ERR1022420.contigs.RAST.CDS.4657, ERR1022420.contigs.RAST.CDS.3239, ERR1022420.contigs.RAST.CDS.4656, ERR1022420.contigs.RAST.CDS.3240, ERR1022420.contigs.RAST.CDS.2955, ERR1022420.contigs.RAST.CDS.4262, ERR1022420.contigs.RAST.CDS.6915, ERR1022420.contigs.RAST.CDS.7225, ERR1022420.contigs.RAST.CDS.4861, ERR1022420.contigs.RAST.CDS.4305, ERR1022420.contigs.RAST.CDS.4574, ERR1022420.contigs.RAST.CDS.1489, ERR1022420.contigs.RAST.CDS.5543

Subsystem: Arginine and proline metabolism